Organism: Miscanthus sinensis
Source: MapMan bin assignment (PLAZA 5.0)

Subunit 1 (2):
Misin11G192200, Misin12G193300

Subunit 2 (3):
Misin07G125900, Misin11G231600, Misin12G245400

MapMan bin: RNA biosynthesis > DNA-dependent RNA polymerase (Pol) complexes > Pol IV catalytic components
Identifier: 15.1.4
Parent bin: RNA biosynthesis > DNA-dependent RNA polymerase (Pol) complexes
Child terms with annotated genes: RNA biosynthesis > DNA-dependent RNA polymerase (Pol) complexes > Pol IV catalytic components > subunit 1 (2); RNA biosynthesis > DNA-dependent RNA polymerase (Pol) complexes > Pol IV catalytic components > subunit 2 (3)
